Glycogen biosynthesis in Acetobacter tropicalis

Class: Glycan biosynthesis. Proteins placed by automatic annotation (unreviewed entries).

Member: starch synthase (EC 2.4.1.21). Genes: glgA (AtDm6_2721, A0A094YIT6)
  [(1->4)-alpha-D-glucosyl](n) + ADP-alpha-D-glucose = [(1->4)-alpha-D-glucosyl](n+1) + ADP + H(+) [RHEA:18189]
Other members. Genes: glgB (AtDm6_2720, A0A094YMV6)
